D-gluconate degradation in Gomphillus americanus

Class: Carbohydrate acid metabolism. Proteins placed by automatic annotation (unreviewed entries).

Member: gluconokinase (EC 2.7.1.12). Genes: GOMPHAMPRED_003312 (A0A8H3I3A5)
  D-gluconate + ATP = 6-phospho-D-gluconate + ADP + H(+) [RHEA:19433]
